Organism: Aspergillus pseudonomiae. Proteins placed by automatic annotation (unreviewed entries).

Member: lycopene beta-cyclase (EC 5.5.1.19); 15-cis-phytoene synthase (EC 2.5.1.32). Genes: BDV37DRAFT_271829 (A0A5N7DBR9)
  gamma-carotene = all-trans-beta-carotene [RHEA:32239]
  all-trans-lycopene = gamma-carotene [RHEA:32219]
  2 (2E,6E,10E)-geranylgeranyl diphosphate = 15-cis-phytoene + 2 diphosphate [RHEA:34475]

Pathway: beta-carotene biosynthesis (carotenoid biosynthesis) in Aspergillus pseudonomiae.
